A KEGG organism pathway
Organism: Arcanobacterium wilhelmae (Prokaryotes > Bacteria > Actinomycetota > Arcanobacterium)
Derived from the reference map by orthology, which does not show that the pathway is active here.

## Genes
* P8A24_06950: MraY family glycosyltransferase [K02851; EC 2.7.8.33, 2.7.8.35]
* cysE (P8A24_06265): serine O-acetyltransferase [K00640; EC 2.3.1.30]

The pathway described above: Exopolysaccharide biosynthesis - Arcanobacterium wilhelmae
KEGG pathway awl00543
Class: Metabolism > Glycan biosynthesis and metabolism
